Organism: Duganella vulcania. Proteins placed by automatic annotation (unreviewed entries).

Sub-pathway: sulfite from sulfate
Step 2 of 3: adenylyl-sulfate kinase (EC 2.7.1.25). Genes: cysC (GTP81_31025, A0A845HR49)
  adenosine 5'-phosphosulfate + ATP = 3'-phosphoadenylyl sulfate + ADP + H(+) [RHEA:24152]

Pathway: hydrogen sulfide biosynthesis (sulfur metabolism) in Duganella vulcania.
